Phagosome in Naumovozyma castellii
Subsystem of Naumovozyma_castellii (Yeast-Species-GEMs, models), a genome-scale metabolic model of Naumovozyma castellii. It holds 10 reactions and 13 genes.

1. PI 3-P 5-kinase (1-16:0, 2-16:1), vacuolar membrane (r_2876), EC 2.7.1.150
   ATP + 1-phosphatidyl-1D-myo-inositol 3-phosphate (1-16:0, 2-16:1) → H+ + ADP + 1-phosphatidyl-1D-myo-inositol 3,5-bisphosphate (1-16:0, 2-16:1)  (vacuolar membrane)
   Genes: G0VEU1_NAUCC

2. PI 3-P 5-kinase (1-16:1, 2-16:1), vacuolar membrane (r_2877), EC 2.7.1.150
   ATP + 1-phosphatidyl-1D-myo-inositol 3-phosphate (1-16:1, 2-16:1) → H+ + ADP + 1-phosphatidyl-1D-myo-inositol 3,5-bisphosphate (1-16:1, 2-16:1)  (vacuolar membrane)
   Genes: G0VEU1_NAUCC

3. PI 3-P 5-kinase (1-18:0, 2-16:1), vacuolar membrane (r_2878), EC 2.7.1.150
   ATP + 1-phosphatidyl-1D-myo-inositol 3-phosphate (1-18:0, 2-16:1) → H+ + ADP + 1-phosphatidyl-1D-myo-inositol 3,5-bisphosphate (1-18:0, 2-16:1)  (vacuolar membrane)
   Genes: G0VEU1_NAUCC

4. PI 3-P 5-kinase (1-18:1, 2-16:1), vacuolar membrane (r_2879), EC 2.7.1.150
   ATP + 1-phosphatidyl-1D-myo-inositol 3-phosphate (1-18:1, 2-16:1) → H+ + ADP + 1-phosphatidyl-1D-myo-inositol 3,5-bisphosphate (1-18:1, 2-16:1)  (vacuolar membrane)
   Genes: G0VEU1_NAUCC

5. PI 3-P 5-kinase (1-16:0, 2-18:1), vacuolar membrane (r_2880), EC 2.7.1.150
   ATP + 1-phosphatidyl-1D-myo-inositol 3-phosphate (1-16:0, 2-18:1) → H+ + ADP + 1-phosphatidyl-1D-myo-inositol 3,5-bisphosphate (1-16:0, 2-18:1)  (vacuolar membrane)
   Genes: G0VEU1_NAUCC

6. PI 3-P 5-kinase (1-16:1, 2-18:1), vacuolar membrane (r_2881), EC 2.7.1.150
   ATP + 1-phosphatidyl-1D-myo-inositol 3-phosphate (1-16:1, 2-18:1) → H+ + ADP + 1-phosphatidyl-1D-myo-inositol 3,5-bisphosphate (1-16:1, 2-18:1)  (vacuolar membrane)
   Genes: G0VEU1_NAUCC

7. PI 3-P 5-kinase (1-18:0, 2-18:1), vacuolar membrane (r_2882), EC 2.7.1.150
   ATP + 1-phosphatidyl-1D-myo-inositol 3-phosphate (1-18:0, 2-18:1) → H+ + ADP + 1-phosphatidyl-1D-myo-inositol 3,5-bisphosphate (1-18:0, 2-18:1)  (vacuolar membrane)
   Genes: G0VEU1_NAUCC

8. PI 3-P 5-kinase (1-18:1, 2-18:1), vacuolar membrane (r_2883), EC 2.7.1.150
   ATP + 1-phosphatidyl-1D-myo-inositol 3-phosphate (1-18:1, 2-18:1) → H+ + ADP + 1-phosphatidyl-1D-myo-inositol 3,5-bisphosphate (1-18:1, 2-18:1)  (vacuolar membrane)
   Genes: G0VEU1_NAUCC

9. V-ATPase, Golgi (r_1085), EC 3.1.-.-, 3.6.3.14
   ATP [cytoplasm] + H+ [cytoplasm] + H2O [cytoplasm] → ADP [cytoplasm] + 2 H+ [Golgi] + phosphate [cytoplasm]
   Genes: (G0V8Z3_NAUCC and G0V7E2_NAUCC and G0V8H5_NAUCC and G0V5L4_NAUCC and G0V6Y3_NAUCC and G0V5E9_NAUCC and G0VJE8_NAUCC and G0VKZ9_NAUCC and G0VB05_NAUCC and G0VHX6_NAUCC and G0V982_NAUCC) or (G0V8Z3_NAUCC and G0V7E2_NAUCC and G0V8H5_NAUCC and G0V5L4_NAUCC and G0V6Y3_NAUCC and G0V5E9_NAUCC and G0VJE8_NAUCC and G0VKZ9_NAUCC and G0V7D3_NAUCC and G0VHX6_NAUCC and G0V982_NAUCC)

10. V-ATPase, vacuole (r_1086), EC 3.1.-.-, 3.6.3.14
   ATP [cytoplasm] + H+ [cytoplasm] + H2O [cytoplasm] → ADP [cytoplasm] + 2 H+ [vacuole] + phosphate [cytoplasm]
   Genes: (G0V8Z3_NAUCC and G0V7E2_NAUCC and G0V8H5_NAUCC and G0V5L4_NAUCC and G0V6Y3_NAUCC and G0V5E9_NAUCC and G0VJE8_NAUCC and G0VKZ9_NAUCC and G0VB05_NAUCC and G0VHX6_NAUCC and G0V982_NAUCC) or (G0V8Z3_NAUCC and G0V7E2_NAUCC and G0V8H5_NAUCC and G0V5L4_NAUCC and G0V6Y3_NAUCC and G0V5E9_NAUCC and G0VJE8_NAUCC and G0VKZ9_NAUCC and G0V7D3_NAUCC and G0VHX6_NAUCC and G0V982_NAUCC)

Genes: G0VEU1_NAUCC, G0V8Z3_NAUCC, G0V7E2_NAUCC, G0V8H5_NAUCC, G0V5L4_NAUCC, G0V6Y3_NAUCC, G0V5E9_NAUCC, G0VJE8_NAUCC, G0VKZ9_NAUCC, G0VB05_NAUCC, G0VHX6_NAUCC, G0V982_NAUCC, G0V7D3_NAUCC